# Predicted complex ASIC2-CLPSL1-MGAT4B-RELCH and others
Organism: Homo sapiens
Complex Portal accession: CPX-19339

Components:
- CLPSL1 (Colipase-like protein 1, UniProt A2RUU4)
- ASIC2 (Acid-sensing ion channel 2, UniProt Q16515)
- SLC30A5 (Proton-coupled zinc antiporter SLC30A5, UniProt Q8TAD4)
- SEC62 (Translocation protein SEC62, UniProt Q99442)
- WDR13 (WD repeat-containing protein 13, UniProt Q9H1Z4)
- RELCH (RAB11-binding protein RELCH, UniProt Q9P260)
- MGAT4B (Alpha-1,3-mannosyl-glycoprotein 4-beta-N-acetylglucosaminyltransferase B, UniProt Q9UQ53)

hu.MAP: huMAP3_11974.1
Evidence: machine learning method evidence used in automatic assertion (ECO:0008004)